# Homologous recombination - Serinus canaria (common canary)
KEGG pathway scan03440
Organism: Serinus canaria (common canary) (Eukaryotes > Animals > Birds > Passeriformes)
The steps and any description are KEGG's general ones. This genome's genes are matched to them by orthology.
Class: Genetic Information Processing > Replication and repair

Interactions and regulation (reference wiring, genes placed by orthology):
ATM phosphorylates BRCA1.
BRCA1 binds BRIP1, BARD1, RBBP8, PALB2 and ABRAXAS1.
BRCA1 is linked to BRCA2 (relation type not given).
RBBP8 binds MRE11.
BRIP1 binds TOPBP1.
PALB2 binds BRCA2.
RAD50 binds MRE11 and RBBP8.
RAD50 is linked to NBN (relation type not given).
SYCP3 inhibits BRCA2.

Genes:
PNPT1 (103819244): polyribonucleotide nucleotidyltransferase 1, mitochondrial [K00962; EC 2.7.7.8]
CDK1 (103814057): cyclin-dependent kinase 1 [K02087; EC 2.7.11.22, 2.7.11.23]
115485039: LOW QUALITY PROTEIN: cyclin-dependent kinase 2-like [K02206; EC 2.7.11.22]
MCM5 (103813212): DNA replication licensing factor MCM5 [K02209; EC 5.6.2.3]
MCM4 (103816121): DNA replication licensing factor MCM4 [K02212; EC 5.6.2.3]
CHEK1 (103822842): serine/threonine-protein kinase CHEK1 [K02216; EC 2.7.11.1]
POLD2 (103822709): DNA polymerase delta subunit 2 [K02328]
MCM2 (103817027): DNA replication licensing factor MCM2 [K02540; EC 5.6.2.3]
MCM3 (103823254): DNA replication licensing factor MCM3 [K02541; EC 5.6.2.3]
MCM6 (103814276): DNA replication licensing factor MCM6 [K02542; EC 5.6.2.3]
RAD1 (103822907): cell cycle checkpoint protein [K02830; EC 3.1.11.2]
SSBP1 (115483828): single-strand DNA-binding protein [K03111]
TOP3A (103817594): DNA topoisomerase III [K03165; EC 5.6.2.1]
TOP3B (103818073): DNA topoisomerase III [K03165; EC 5.6.2.1]
POLD3 (103818435): DNA polymerase delta subunit 3 [K03504]
POLD4 (115485470): DNA polymerase delta subunit 4 [K03505]
RAD51 (103822175): DNA repair protein RAD51 [K04482]
ATM (103827295): serine-protein kinase ATM isoform X1 [K04728; EC 2.7.11.1]
ATR (103815650): serine/threonine-protein kinase ATR [K06640; EC 2.7.11.1]
CHEK2 (103818108): serine/threonine-protein kinase CHEK2 [K06641; EC 2.7.11.1]
RAD17 (103823079): cell cycle checkpoint protein [K06662]
RPA1 (103820116): replication factor A1 [K07466]
MLH1 (103821120): DNA mismatch repair protein MLH1 [K08734]
MSH6 (103819208): DNA mismatch repair protein MSH6 [K08737]
BRCA2 (103827353): breast cancer type 2 susceptibility protein isoform X1 [K08775]
SLX4 (103817926): structure-specific endonuclease subunit SLX4 (BTB/POZ domain-containing protein 12) [K10484]
UBE2N (103813648): ubiquitin-conjugating enzyme E2 N [K10580; EC 2.3.2.23]
HERC2 (103812335): E3 ubiquitin-protein ligase HERC2 isoform X1 [K10595; EC 2.3.2.26]
BRCA1 (103821581): breast cancer type 1 susceptibility protein isoform X2 [K10605; EC 2.3.2.27]
RAD18 (103824134): E3 ubiquitin-protein ligase RAD18 [K10627; EC 2.3.2.27]
RNF8 (103817961): E3 ubiquitin-protein ligase RNF8 [K10667; EC 2.3.2.27]
BARD1 (103814754): BRCA1-associated RING domain protein 1 isoform X1 [K10683]
TOPBP1 (103812979): topoisomerase (DNA) II binding protein 1 [K10728]
RECQL4 (108963805): ATP-dependent DNA helicase Q4 [K10730; EC 5.6.2.4]
RPA2 (103822569): replication factor A2 [K10739]
RPA3 (103812840): replication factor A3 [K10740]
DNA2 (103821157): DNA replication ATP-dependent helicase/nuclease Dna2 [K10742; EC 5.6.2.3, 3.1.-.-]
EXO1 (103818530): exonuclease 1 [K10746; EC 3.1.-.-]
MRE11 (103827268): double-strand break repair protein MRE11 [K10865]
RAD50 (103817242): DNA repair protein RAD50 [K10866; EC 3.6.-.-]
NBN (103813415): nibrin [K10867]
RAD51B (103826604): RAD51-like protein 1 [K10869]
RAD51C (103820332): RAD51-like protein 2 [K10870]
RAD51D (103820083): RAD51-like protein 3 [K10871]
RAD52 (103820457): DNA repair and recombination protein RAD52 [K10873]
RAD54L (103815179): DNA repair and recombination protein RAD54 and RAD54-like protein [K10875; EC 5.6.2.-]
RAD54B (103813560): DNA repair and recombination protein RAD54B [K10877; EC 5.6.2.-]
XRCC2 (103812717): DNA-repair protein XRCC2 [K10879]
XRCC3 (103826401): DNA-repair protein XRCC3 [K10880]
PALB2 (103817798): partner and localizer of BRCA2 [K10897]
WRN (103823418): werner syndrome ATP-dependent helicase [K10900; EC 5.6.2.4]
BLM (103816274): bloom syndrome protein [K10901; EC 5.6.2.4]
RECQL5 (103819851): ATP-dependent DNA helicase Q5 [K10902; EC 5.6.2.4]
HUS1 (103819374): HUS1 checkpoint protein [K10903]
ATRIP (103816948): ATR interacting protein [K10905]
RMI1 (103822955): RecQ-mediated genome instability protein 1 [K10990]
RTEL1 (103818692): regulator of telomere elongation helicase 1 isoform X3 [K11136; EC 5.6.2.3]
103812638: histone H2A-beta, sperm-like [K11251]
103813338: histone H2A-IV [K11251]
103813343: histone H2A type 2-C [K11251]
103813346: histone H2A.J [K11251]
103813355: histone H2A-IV [K11251]
103813361: histone H2A [K11251]
103817262: core histone macro-H2A.1 isoform X1 [K11251]
103822714: histone H2A.V [K11251]
103822770: histone H2A [K11251]
103823728: core histone macro-H2A.2 [K11251]
103825220: histone H2A-IV [K11251]
103826028: histone H2A.Z isoform X1 [K11251]
115484122: histone H2A type 2-B [K11251]
115485216: histone H2A-like [K11251]
PDS5A (103824844): sister chromatid cohesion protein PDS5 homolog A isoform X1 [K11267]
PDS5B (103827357): sister chromatid cohesion protein PDS5 homolog B isoform X1 [K11267]
103813245: histone H5 [K11275]
103813340: histone H1.11L-like [K11275]
103813348: histone H1.10 [K11275]
103813357: histone H1 [K11275]
103817107: histone H1-like [K11275]
103825221: histone H1.01 [K11275]
108961592: LOW QUALITY PROTEIN: histone H1.03 [K11275]
BRCC3 (103824253): lys-63-specific deubiquitinase BRCC36 [K11864; EC 3.4.19.-]
BABAM2 (103817265): BRISC and BRCA1-A complex member 2 isoform X1 [K12173]
SLX1B (103824711): structure-specific endonuclease subunit SLX1 [K15078; EC 3.6.1.-]
PIF1 (103814946): ATP-dependent DNA helicase PIF1 [K15255; EC 5.6.2.3]
GEN1 (103820723): holliday junction resolvase GEN1/YEN1 [K15338; EC 3.1.-.-]
BRIP1 (103820335): fanconi anemia group J protein [K15362; EC 5.6.2.3]
RMI2 (103817907): RecQ-mediated genome instability protein 2 [K15365]
PIAS4 (103824533): E3 SUMO-protein ligase PIAS4 [K16065; EC 2.3.2.27]
SYCP3 (103819646): synaptonemal complex protein 3 [K19528]
RBBP8 (103827024): DNA endonuclease RBBP8 [K20773; EC 3.1.-.-]
ABRAXAS1 (103826294): BRCA1-A complex subunit Abraxas [K20774]
UIMC1 (103817359): BRCA1-A complex subunit RAP80 [K20775]
RNF168 (103815514): E3 ubiquitin-protein ligase RNF168 [K20779; EC 2.3.2.31]
MDC1 (108963685): mediator of DNA damage checkpoint protein 1 [K20780]
TP53BP1 (103816291): TP53-binding protein 1 isoform X1 [K20915]
NSMCE2 (103816696): E3 SUMO-protein ligase NSE2 [K22756; EC 2.3.2.-]
FIGNL1 (103824077): fidgetin-like protein 1 [K22766; EC 5.6.2.-]
SMC5 (103822875): structural maintenance of chromosomes protein 5 [K22803]
SMC6 (103820715): structural maintenance of chromosomes protein 6 [K22804]
SPIDR (103816111): DNA repair-scaffolding protein [K22806]
NSMCE1 (103817552): non-structural maintenance of chromosomes element 1 [K22817; EC 2.3.2.27]
103825203: non-structural maintenance of chromosomes element 3 [K22823]
NSMCE4A (103813783): non-structural maintenance of chromosomes element 4 [K22825]
ZSWIM7 (103820145): zinc finger SWIM domain-containing protein 7 [K25770]
